# Vitamin B6 metabolism - Plasmodium chabaudi
KEGG pathway pcb00750
Organism: Plasmodium chabaudi (Eukaryotes > Protists > Alveolates > Apicomplexans)
The steps and any description are KEGG's general ones. This genome's genes are matched to them by orthology.
Class: Metabolism > Metabolism of cofactors and vitamins

Reactions
  D-Ribose 5-phosphate + D-Glyceraldehyde 3-phosphate + L-Glutamine => Pyridoxal phosphate. D-Ribose 5-phosphate + D-Glyceraldehyde 3-phosphate + L-Glutamine <=> Pyridoxal phosphate + L-Glutamate + 3 H2O + Orthophosphate (R10089, EC 4.3.3.6). Catalysed by pyridoxal 5'-phosphate synthase pdxS subunit: PCHAS_1119700; pyridoxal 5'-phosphate synthase pdxT subunit: PCHAS_0912500.
  Pyridoxal => Pyridoxal phosphate. ATP + Pyridoxal <=> ADP + Pyridoxal phosphate (R00174, EC 2.7.1.35). Catalysed by pyridoxine kinase: PCHAS_1231400.
  Pyridoxine => Pyridoxine phosphate. ATP + Pyridoxine <=> ADP + Pyridoxine phosphate (R01909, EC 2.7.1.35). Catalysed by pyridoxine kinase: PCHAS_1231400.
  Pyridoxamine => Pyridoxamine phosphate. ATP + Pyridoxamine <=> ADP + Pyridoxamine phosphate (R02493, EC 2.7.1.35). Catalysed by pyridoxine kinase: PCHAS_1231400.

Compounds on the reference map, across all species
Pyridoxal phosphate; L-Glutamine; D-Ribose 5-phosphate; D-Glyceraldehyde 3-phosphate; Succinate semialdehyde; Pyridoxal; Glycolaldehyde; D-Erythrose 4-phosphate; Pyridoxine; Pyridoxamine; Pyridoxine phosphate; Pyridoxamine phosphate; 4-Pyridoxate; 4-Pyridoxolactone; 2-(Acetamidomethylene)succinate; 3-Hydroxy-2-methylpyridine-5-carboxylate; 4-Phospho-D-erythronate; 2-(Hydroxymethyl)-4-oxobutanoate; 3-Hydroxy-2-methylpyridine-4,5-dicarboxylate; 2-(Hydroxymethyl)-3-(acetamidomethylene)succinate; 3-Hydroxy-4-hydroxymethyl-2-methylpyridine-5-carboxylate; 2-Methyl-3-hydroxy-5-formylpyridine-4-carboxylate; Isopyridoxal; 5-Pyridoxolactone; 2-Oxo-3-hydroxy-4-phosphobutanoate; O-Phospho-4-hydroxy-L-threonine; 4-Hydroxy-L-threonine; 2-Amino-3-oxo-4-phosphonooxybutyrate; 3-Amino-2-oxopropyl phosphate

Modules complete in this genome
  Pyridoxal phosphate biosynthesis, R5P + glyceraldehyde-3P + glutamine => pyridoxal-P (M00916)

Related pathways
  Glycolysis / Gluconeogenesis; Pentose phosphate pathway; Glyoxylate and dicarboxylate metabolism; Thiamine metabolism
